Propanoate degradation in Nocardioides panaciterrulae

Class: Organic acid metabolism. Proteins placed by automatic annotation (unreviewed entries).

Member: aconitate hydratase (EC 4.2.1.3). Genes: BJZ21_001712 (A0A7Y9E5I6)
  citrate = D-threo-isocitrate [RHEA:10336]
Member: 3-isopropylmalate dehydratase (EC 4.2.1.33). Genes: leuC (BJZ21_002547, A0A7Y9E7B0)
  (2R,3S)-3-isopropylmalate = (2S)-2-isopropylmalate [RHEA:32287]
